Organism: Megasphaera geminata F0357. Proteins placed by automatic annotation (unreviewed entries).

Sub-pathway: protein N(6)-(lipoyl)lysine from octanoyl-[acyl-carrier-protein]
Step 2 of 2: lipoyl synthase (EC 2.8.1.8). Genes: lipA (HMPREF0080_00819, G9YGQ2)
  [[Fe-S] cluster scaffold protein carrying a second [4Fe-4S](2+) cluster] + N(6)-octanoyl-L-lysyl-[protein] + 2 oxidized [2Fe-2S]-[ferredoxin] + 2 S-adenosyl-L-methionine + 4 H(+) = [[Fe-S] cluster scaffold protein] + N(6)-[(R)-dihydrolipoyl]-L-lysyl-[protein] + 4 Fe(3+) + 2 hydrogen sulfide + 2 5'-deoxyadenosine + 2 L-methionine + 2 reduced [2Fe-2S]-[ferredoxin] [RHEA:16585]

Pathway: protein lipoylation via endogenous pathway (protein modification) in Megasphaera geminata F0357.
